Organism: Triticum turgidum
Source: MapMan bin assignment (PLAZA 5.0)

Glycosylase (5):
TRITD2Av1G005640, TRITD2Bv1G006520, TRITD7Av1G267000, TRITD7Av1G267020, TRITD7Bv1G219270

Apurinic/apyrimidinic (AP) endonuclease activities (8):
TRITD3Av1G204800, TRITD3Av1G204810, TRITD3Bv1G185440, TRITD3Bv1G185470, TRITD4Av1G168580, TRITD4Bv1G030770, TRITD5Av1G184640, TRITD5Bv1G174120

Bifunctional glycosylase-lyase and endonuclease (1):
NTH1

Oxoguanine glycosylase (2):
TRITD3Av1G020990, TRITD3Bv1G024980

Glycosylase (2):
TRITD6Av1G195730, TRITD6Bv1G188840

Bifunctional glycosylase/lyase (4):
TRITD1Bv1G157980, TRITD1Bv1G192150, TRITD5Av1G125490, TRITD5Bv1G103750

Ligase (2):
TRITD1Av1G110770, TRITD1Bv1G107980

Phosphatase (2):
TRITD3Av1G183900, TRITD3Bv1G165450

Protein (2):
TRITD4Av1G234320, TRITD7Av1G025710

Flap structure-specific endonuclease (5):
TRITD1Bv1G196130, TRITD1Av1G204700, TRITD4Av1G221690, TRITD3Av1G171300, TRITD5Bv1G238580

Uracil glycosylase (2):
TRITD2Av1G285640, TRITD2Bv1G253290

MapMan bin: DNA damage response > base excision repair (BER)
Identifier: 14.5
Parent bin: DNA damage response
Child terms with annotated genes: DNA damage response > base excision repair (BER) > formamidopyrimidine-DNA glycosylase (FPG1) (5); DNA damage response > base excision repair (BER) > apurinic/apyrimidinic (AP) endonuclease activities (8); DNA damage response > base excision repair (BER) > bifunctional glycosylase-lyase and endonuclease (NTH) (1); DNA damage response > base excision repair (BER) > oxoguanine DNA glycosylase (OGG1) (2); DNA damage response > base excision repair (BER) > methyladenine-DNA glycosylase (MAG) (2); DNA damage response > base excision repair (BER) > bifunctional DNA glycosylase/lyase (ROS1) (4); DNA damage response > base excision repair (BER) > DNA ligase (LIG1) (2); DNA damage response > base excision repair (BER) > DNA phosphatase (ZDP) (2); DNA damage response > base excision repair (BER) > DNA repair protein (XRCC1) (2); DNA damage response > base excision repair (BER) > flap structure-specific endonuclease (FEN1) (5); DNA damage response > base excision repair (BER) > uracil repair DNA glycosylase (UNG) (2)
